Chorismate biosynthesis in Alpinimonas psychrophila

Class: Metabolic intermediate biosynthesis. Proteins placed by automatic annotation (unreviewed entries).

Sub-pathway: chorismate from D-erythrose 4-phosphate and phosphoenolpyruvate
Step 1 of 7: 3-deoxy-7-phosphoheptulonate synthase (EC 2.5.1.54). Genes: FB555_000416 (A0A7W3PNF4)
  D-erythrose 4-phosphate + phosphoenolpyruvate + H2O = 7-phospho-2-dehydro-3-deoxy-D-arabino-heptonate + phosphate [RHEA:14717]
Step 2 of 7: 3-dehydroquinate synthase (EC 4.2.3.4). Genes: aroB (FB555_000596, A0A7W3PNL1)
  7-phospho-2-dehydro-3-deoxy-D-arabino-heptonate = 3-dehydroquinate + phosphate [RHEA:21968]
Step 3 of 7: 3-dehydroquinate dehydratase (EC 4.2.1.10). Genes: aroQ (FB555_000595, A0A7W3JSP3), aroQ (FB555_000963, A0A7W3JTE6)
  3-dehydroquinate = 3-dehydroshikimate + H2O [RHEA:21096]
Step 4 of 7: shikimate dehydrogenase (NADP(+)) (EC 1.1.1.25). Genes: FB555_000962 (A0A7W3JTA7)
  shikimate + NADP(+) = 3-dehydroshikimate + NADPH + H(+) [RHEA:17737]
Step 5 of 7: shikimate kinase (EC 2.7.1.71). Genes: aroK (FB555_000597, A0A7W3PNS1)
  shikimate + ATP = 3-phosphoshikimate + ADP + H(+) [RHEA:13121]
Step 6 of 7: 3-phosphoshikimate 1-carboxyvinyltransferase (EC 2.5.1.19). Genes: aroA (FB555_001322, A0A7W3PNU6)
  3-phosphoshikimate + phosphoenolpyruvate = 5-O-(1-carboxyvinyl)-3-phosphoshikimate + phosphate [RHEA:21256]
Step 7 of 7: chorismate synthase (EC 4.2.3.5). Genes: aroC (FB555_000598, A0A7W3PNJ6)
  5-O-(1-carboxyvinyl)-3-phosphoshikimate = chorismate + phosphate [RHEA:21020]
